L-pipecolate biosynthesis

Organism: Zea mays Ki3
Source: MaizeGDB_E2P2_Ki3 E2P2 pathway table (computationally predicted pathway/genome database)

Reaction steps:
1. L-lysine + 2-oxoglutarate <=> 6-amino-2-oxohexanoate + L-glutamate (EC 2.6.1.-; RXN66-565)
   no enzyme is linked to this step in the database
2. 6-amino-2-oxohexanoate <=> H+ + 1-piperideine-2-carboxylate + H2O (RXN-8172; spontaneous)
3. 1-piperideine-2-carboxylate + NAD(P)H + 2 H+ => L-pipecolate + NAD(P)+ (EC 1.5.1.1; RXN-8166)
   enzyme: 1-piperideine-2-carboxylate/1-pyrroline-2-carboxylate reductase [NAD(P)H], encoded by Zm00029ab022220
4. L-pipecolate + dioxygen + NADH => N-hydroxy-L-pipecolate + H2O + NAD+ (EC 1.14.13.M77; RXN-21030)
   no enzyme is linked to this step in the database

Genes (1): Zm00029ab022220

Identifier: PWY-7861
Pathway class: Secondary Metabolite Biosynthesis
Expected taxonomic range: Viridiplantae
Expected taxonomic range: Viridiplantae
References: PMID 27758894, 23221596, 14729919

Summary (from the reference record of this pathway):
Systemic acquired resistance (SAR) is an immune response induced in the distal parts of plants following defense activation in local tissue. Following local infection, mobile signals (that are still unidentified) are generated and transported to other parts of the plant, leading to activation of long-lasting protection against a broad spectrum of microbial pathogens. Salicylic acid is required for both SAR and local defense responses, but is unlikely to function as the mobile signal. L-pipecolate is known to be a critical regulator of inducible plant immunity, but is also unlikely to be the mobile signal [PMID 23221596]. Among the genes that have been found to play important roles in plant defense responses are ALD1, SARD4, and FMO1. While it has been konwn for some time that ALD1 encodes an aminotransferase that acts on L-lysine [PMID 14729919], it was shown only in 2016 that its product, 6-amino-2-oxohexanoate, is converted to 1-piperideine-2-carboxylate, which serves as the substrate for the product of the SARD4 gene, producing L-pipecolate [PMID 27758894]. FMO1 encodes a monooxygenase that is required for both local resistance and systemic acquired resistance (SAR) [PMID 16531493, 16856982, 16778014], but the mechanism by which it regulates plant immunity is still unknown. However, it is likely that FMO1 is involved in the synthesis of a defense signal molecule that is derived from L-pipecolate [PMID 27758894].
